EMBL GEMs Luteimonas huabeiensis HB2: genome-scale metabolic model of Luteimonas huabeiensis HB2
Built automatically with CarveMe from the RefSeq genome (Machado et al. 2018, PMID 30192979).

The model has 1626 reactions, 1179 metabolites and 732 genes. Metabolites by compartment: cytosol 820, periplasm 208, extracellular space 151.
The model file names no subsystems; reactions are grouped by the subsystem or pathway that their identifiers have in BiGG, VMH, KEGG or MetaCyc, so a group may be only a fragment of its pathway.

Subsystems (reactions, genes):
- Glycerophospholipid metabolism: 160, 16
- Exchange and demand reactions: 152, 0
- Cofactor and Prosthetic Group Biosynthesis: 135, 116
- Cell Envelope Biosynthesis: 122, 46
- Transport, Inner Membrane: 115, 34
- Nucleotide Salvage Pathway: 86, 51
- Transport, Outer Membrane Porin: 75, 4
- Alternate Carbon Metabolism: 59, 53
- Membrane Lipid Metabolism: 53, 30
- Transport: 47, 35
- Transport, extracellular: 40, 24
- Inorganic Ion Transport and Metabolism: 37, 35
- Arginine and proline metabolism: 34, 23
- Transport, Outer Membrane: 26, 16
- Murein Recycling: 25, 17
- PHAs Metabolism: 24, 2
- Purine and Pyrimidine Biosynthesis: 21, 23
- Valine, leucine, and isoleucine metabolism: 20, 12
- Tyrosine, Tryptophan, and Phenylalanine Metabolism: 19, 19
- Lipopolysaccharide Biosynthesis / Recycling: 19, 16
- Reactions with no subsystem: 18, 10
- Lysine metabolism: 16, 9
- Methionine Metabolism: 16, 15
- Histidine metabolism: 16, 16
- Oxidative Phosphorylation: 16, 40
- Glycolysis / Gluconeogenesis: 15, 23
- Threonine and Lysine Metabolism: 13, 15
- Folate Metabolism: 12, 16
- Pentose phosphate pathway: 12, 10
- Pyruvate metabolism: 11, 13
- Citric Acid Cycle: 11, 14
- Cysteine Metabolism: 11, 11
- Aromatic Compounds Degradation, B Ketoadipate pathway: 9, 11
- Murein Biosynthesis: 9, 5
- Glycine and Serine Metabolism: 8, 9
- Anaplerotic Reactions: 7, 8
- Tyrosine metabolism: 6, 4
- Lipids: 6, 3
- Nitrogen metabolism: 6, 6
- Alanine and Aspartate Metabolism: 6, 8
- Amino acids and related molecules: 6, 4
- 4 hydroxyphenylacetate catabolism: 5, 2
- Aromatic Compound degradation: 5, 3
- Vitamins and Cofactor Biosynthesis: 5, 2
- Methylglyoxal Metabolism: 4, 5
- Energy Metabolism: 4, 1
- Valine, leucine and isoleucine degradation: 4, 3
- Xylan Metabolism: 4, 2
- Glutamate metabolism: 4, 5
- NAD Metabolism: 4, 3
- Fatty Acid Degradation: 3, 4
- Nucleotide Metabolism: 3, 3
- Folate biosynthesis: 3, 1
- Fatty acid activation: 3, 2
- Glycine, serine, alanine, and threonine metabolism: 3, 2
- TCA cycle: 2, 3
- Amino Acid Metabolism: 2, 2
- Glycerolipid metabolism: 2, 4
- Redox Metabolism: 2, 3
- Carbohydrates and related molecules: 2, 2
- Sulfur metabolism: 2, 1
- Glycine, serine and threonine metabolism: 2, 2
- Other Amino Acid Metabolism: 2, 3
- Membrane bioenergetics: 2, 1
- Pyrimidine metabolism: 2, 2
- Riboflavin metabolism: 2, 1
- Central Metabolism: 2, 4
- Galactose metabolism: 2, 0
- Glyoxylate and dicarboxylate metabolism: 2, 3
- Glyoxylate Metabolism: 2, 2
- Terpenoid backbone biosynthesis: 2, 2
- Fructose and mannose metabolism: 2, 1
- Biomass and maintenance functions: 2, 3
- Gluconeogenesis: 2, 2
- Respiration: 2, 2
- Benzoate degradation: 1, 2
- Urea cycle and metabolism of amino groups: 1, 1
- Pyruvate Met: 1, 1
- Nucleotides and nucleic acids: 1, 0
- Nucleotides: 1, 1
- Coenzymes and prosthetic groups: 1, 1
- IMP Biosynthesis: 1, 2
- Purine metabolism: 1, 0
- Urea cycle/amino group metabolism: 1, 1
- Cellulose Metabolism: 1, 0
- Fatty Acid Metabolism: 1, 1
- Methane metabolism: 1, 2
- Glutathione metabolism: 1, 2
- Butanoate metabolism: 1, 1
- Citrate cycle (TCA cycle): 1, 1
- Channel-type facilitator: 1, 5
- Laminarine Metabolism: 1, 1
- Polyprenyl Metabolism: 1, 1
- Inositol phosphate metabolism: 1, 1
- 1 2 Propanediol Catabolism: 1, 0
- Other: 1, 0
- Nitrite metabolism: 1, 1
- Photorespiration/Glyoxylate Degredation: 1, 1
- Aromatic Acid Breakdown: 1, 1
- Vitamin B6 metabolism: 1, 2
- Alternate Carbon source: 1, 0
- Secondary transporters: 1, 1
- SUCC transport: 1, 1
- Lipopolysaccharide biosynthesis: 1, 1
- Cofactor and Prosthetic Group Metabolism: 1, 4
- Thiamine metabolism: 1, 0
- Tryptophan metabolism: 1, 1
- UREA CYCLE: 1, 0

Biomass reaction Biomass reaction: 0.000215957 10-Formyltetrahydrofolate + 0.497466 L-Alanine + 0.000215957 S-Adenosyl-L-methionine + 0.286451 L-Arginine + 0.233442 L-Asparagine + 0.233442 L-Aspartate + 52.4155 ATP + 0.00504062 Calcium + 0.00504062 Chloride + 0.000557809 Coenzyme A + 9.68419e-05 Co2+ + 0.129292 CTP + 0.000686609 Cu2+ + 0.0886878 L-Cysteine + 0.0253397 DATP + 0.0261638 DCTP + 0.0261638 DGTP + 0.0253397 DTTP + 0.000215957 Flavin adenine dinucleotide oxidized + 0.00650293 Fe2+ + 0.00756142 Fe3+ + 0.254849 L-Glutamine + 0.254849 L-Glutamate + 0.59329 Glycine + 0.208303 GTP + 47.0666 H2O + 0.0917461 L-Histidine + 0.281354 L-Isoleucine + 0.189029 Potassium + 0.436303 L-Leucine + 0.332324 L-Lysine + 0.148832 L-Methionine + 0.00840103 Magnesium + 0.000215957 5,10-Methylenetetrahydrofolate + 0.000669178 Mn2+ + 9.68419e-05 Menaquinol 8 + 0.00177318 Nicotinamide adenine dinucleotide + 0.000432883 Nicotinamide adenine dinucleotide phosphate + 0.179414 L-Phenylalanine + 0.214074 L-Proline + 0.000215957 Pyridoxal 5'-phosphate + 0.000215957 Riboflavin + 0.208977 L-Serine + 0.004201 Sulfate + 0.000215957 5,6,7,8-Tetrahydrofolate + 0.000215957 Thiamine diphosphate + 0.245675 L-Threonine + 0.0550478 L-Tryptophan + 0.133541 L-Tyrosine + 0.0968419 Undecaprenyl-diphospho-N-acetylmuramoyl-(N-acetylglucosamine)-L-ala-D-glu-meso-2,6-diaminopimeloyl-D-ala-D-ala + 0.139553 UTP + 0.409798 L-Valine + 0.000330231 Zinc => 52.2462 ADP + 52.2462 H+ + 52.242 Phosphate + 0.749462 Diphosphate